AMP biosynthesis via de novo pathway in Vagococcus martis

Class: Purine metabolism. Proteins placed by automatic annotation (unreviewed entries).

Sub-pathway: AMP from IMP
Step 1 of 2: adenylosuccinate synthase (EC 6.3.4.4). Genes: purA (BW731_05875, A0A1V4DGY5)
  IMP + L-aspartate + GTP = N(6)-(1,2-dicarboxyethyl)-AMP + GDP + phosphate + 2 H(+) [RHEA:15753]
Step 2 of 2: adenylosuccinate lyase (EC 4.3.2.2). Genes: BW731_09410 (A0A1V4DIJ5)
  N(6)-(1,2-dicarboxyethyl)-AMP = fumarate + AMP [RHEA:16853]
  (2S)-2-[5-amino-1-(5-phospho-beta-D-ribosyl)imidazole-4-carboxamido]succinate = 5-amino-1-(5-phospho-beta-D-ribosyl)imidazole-4-carboxamide + fumarate [RHEA:23920]
